L-arginine biosynthesis in Chelonoidis abingdonii

Class: Amino-acid biosynthesis. Proteins placed by automatic annotation (unreviewed entries).

Sub-pathway: L-arginine from L-ornithine and carbamoyl phosphate
Step 2 of 3: argininosuccinate synthase (EC 6.3.4.5). Genes: ASS1 (A0A8C0GEZ4)
  L-citrulline + L-aspartate + ATP = 2-(N(omega)-L-arginino)succinate + AMP + diphosphate + H(+) [RHEA:10932]
